4-amino-4-deoxy-beta-L-arabinose-lipid A biosynthesis in Pantoea rodasii

Class: Lipopolysaccharide metabolism. Proteins placed by automatic annotation (unreviewed entries).

Other members. Genes: arnT (PRCB_23125, A0A2M9W612)
